Organism: Brassica rapa
Source: PlantRegMap (part 4 of 4)

Genes with the motif in their promoter, continued:
LOC103864688, LOC103864697, LOC103864699, LOC103864710, LOC103864712, LOC103864717, LOC103864721, LOC103864733, LOC103864736, LOC103864740, LOC103864743, LOC103864762, LOC103864765, LOC103864782, LOC103864788, LOC103864799, LOC103864801, LOC103864807, LOC103864808, LOC103864826, LOC103864834, LOC103864836, LOC103864840, LOC103864842, LOC103864851,
LOC103864853, LOC103864859, LOC103864885, LOC103864899, LOC103864913, LOC103864920, LOC103864943, LOC103864978, LOC103865016, LOC103865018, LOC103865019, LOC103865027, LOC103865030, LOC103865038, LOC103865039, LOC103865051, LOC103865061, LOC103865064, LOC103865085, LOC103865090, LOC103865091, LOC103865112, LOC103865113, LOC103865124, LOC103865128,
LOC103865130, LOC103865136, LOC103865156, LOC103865160, LOC103865165, LOC103865170, LOC103865181, LOC103865192, LOC103865210, LOC103865215, LOC103865226, LOC103865246, LOC103865249, LOC103865259, LOC103865268, LOC103865270, LOC103865273, LOC103865282, LOC103865283, LOC103865284, LOC103865302, LOC103865327, LOC103865332, LOC103865336, LOC103865340,
LOC103865352, LOC103865356, LOC103865376, LOC103865389, LOC103865395, LOC103865411, LOC103865413, LOC103865426, LOC103865428, LOC103865431, LOC103865438, LOC103865439, LOC103865454, LOC103865457, LOC103865481, LOC103865482, LOC103865498, LOC103865504, LOC103865519, LOC103865527, LOC103865528, LOC103865530, LOC103865542, LOC103865548, LOC103865552,
LOC103865558, LOC103865559, LOC103865566, LOC103865567, LOC103865588, LOC103865589, LOC103865591, LOC103865593, LOC103865604, LOC103865611, LOC103865617, LOC103865619, LOC103865621, LOC103865623, LOC103865624, LOC103865643, LOC103865667, LOC103865677, LOC103865678, LOC103865681, LOC103865683, LOC103865705, LOC103865709, LOC103865722, LOC103865723,
LOC103865728, LOC103865739, LOC103865746, LOC103865747, LOC103865764, LOC103865774, LOC103865799, LOC103865802, LOC103865806, LOC103865810, LOC103865814, LOC103865826, LOC103865828, LOC103865850, LOC103865855, LOC103865863, LOC103865870, LOC103865906, LOC103865907, LOC103865917, LOC103865927, LOC103865938, LOC103865941, LOC103865949, LOC103865964,
LOC103865974, LOC103865990, LOC103865991, LOC103866002, LOC103866013, LOC103866023, LOC103866024, LOC103866027, LOC103866031, LOC103866049, LOC103866059, LOC103866074, LOC103866078, LOC103866082, LOC103866084, LOC103866088, LOC103866094, LOC103866095, LOC103866098, LOC103866102, LOC103866103, LOC103866111, LOC103866114, LOC103866117, LOC103866118,
LOC103866123, LOC103866152, LOC103866157, LOC103866159, LOC103866175, LOC103866177, LOC103866186, LOC103866190, LOC103866207, LOC103866208, LOC103866217, LOC103866232, LOC103866233, LOC103866234, LOC103866241, LOC103866244, LOC103866249, LOC103866257, LOC103866273, LOC103866282, LOC103866284, LOC103866306, LOC103866322, LOC103866323, LOC103866326,
LOC103866328, LOC103866331, LOC103866334, LOC103866340, LOC103866346, LOC103866347, LOC103866350, LOC103866353, LOC103866359, LOC103866362, LOC103866365, LOC103866366, LOC103866385, LOC103866388, LOC103866394, LOC103866402, LOC103866406, LOC103866410, LOC103866416, LOC103866420, LOC103866432, LOC103866446, LOC103866451, LOC103866462, LOC103866471,
LOC103866480, LOC103866490, LOC103866494, LOC103866496, LOC103866497, LOC103866501, LOC103866504, LOC103866508, LOC103866522, LOC103866531, LOC103866538, LOC103866539, LOC103866559, LOC103866564, LOC103866571, LOC103866576, LOC103866584, LOC103866593, LOC103866600, LOC103866601, LOC103866603, LOC103866607, LOC103866609, LOC103866623, LOC103866624,
LOC103866630, LOC103866632, LOC103866643, LOC103866672, LOC103866677, LOC103866680, LOC103866682, LOC103866691, LOC103866700, LOC103866713, LOC103866718, LOC103866759, LOC103866760, LOC103866766, LOC103866772, LOC103866774, LOC103866777, LOC103866792, LOC103866795, LOC103866819, LOC103866821, LOC103866840, LOC103866842, LOC103866847, LOC103866850,
LOC103866852, LOC103866853, LOC103866857, LOC103866868, LOC103866870, LOC103866875, LOC103866877, LOC103866885, LOC103866896, LOC103866928, LOC103866930, LOC103866931, LOC103866935, LOC103866940, LOC103866942, LOC103866943, LOC103866951, LOC103866960, LOC103866964, LOC103866967, LOC103866968, LOC103866981, LOC103866988, LOC103866990, LOC103866993,
LOC103867005, LOC103867008, LOC103867010, LOC103867021, LOC103867023, LOC103867038, LOC103867039, LOC103867055, LOC103867058, LOC103867060, LOC103867063, LOC103867071, LOC103867073, LOC103867082, LOC103867083, LOC103867091, LOC103867094, LOC103867098, LOC103867100, LOC103867103, LOC103867114, LOC103867116, LOC103867135, LOC103867155, LOC103867156,
LOC103867174, LOC103867175, LOC103867182, LOC103867183, LOC103867191, LOC103867199, LOC103867200, LOC103867242, LOC103867243, LOC103867247, LOC103867269, LOC103867272, LOC103867274, LOC103867307, LOC103867308, LOC103867310, LOC103867321, LOC103867324, LOC103867325, LOC103867326, LOC103867329, LOC103867330, LOC103867343, LOC103867344, LOC103867345,
LOC103867358, LOC103867359, LOC103867371, LOC103867391, LOC103867395, LOC103867398, LOC103867402, LOC103867418, LOC103867427, LOC103867435, LOC103867451, LOC103867464, LOC103867468, LOC103867473, LOC103867475, LOC103867518, LOC103867519, LOC103867521, LOC103867523, LOC103867541, LOC103867547, LOC103867548, LOC103867549, LOC103867559, LOC103867561,
LOC103867562, LOC103867563, LOC103867565, LOC103867578, LOC103867584, LOC103867588, LOC103867589, LOC103867593, LOC103867594, LOC103867596, LOC103867599, LOC103867602, LOC103867618, LOC103867626, LOC103867627, LOC103867629, LOC103867637, LOC103867662, LOC103867664, LOC103867665, LOC103867672, LOC103867682, LOC103867691, LOC103867700, LOC103867708,
LOC103867709, LOC103867710, LOC103867715, LOC103867720, LOC103867737, LOC103867755, LOC103867763, LOC103867765, LOC103867776, LOC103867778, LOC103867791, LOC103867792, LOC103867812, LOC103867816, LOC103867818, LOC103867825, LOC103867834, LOC103867839, LOC103867843, LOC103867846, LOC103867850, LOC103867867, LOC103867872, LOC103867877, LOC103867900,
LOC103867904, LOC103867912, LOC103867948, LOC103867951, LOC103867968, LOC103867973, LOC103868000, LOC103868005, LOC103868024, LOC103868025, LOC103868027, LOC103868046, LOC103868049, LOC103868054, LOC103868057, LOC103868063, LOC103868064, LOC103868068, LOC103868071, LOC103868093, LOC103868110, LOC103868129, LOC103868132, LOC103868135, LOC103868145,
LOC103868150, LOC103868152, LOC103868160, LOC103868164, LOC103868175, LOC103868177, LOC103868183, LOC103868191, LOC103868192, LOC103868194, LOC103868198, LOC103868205, LOC103868220, LOC103868233, LOC103868237, LOC103868252, LOC103868256, LOC103868259, LOC103868271, LOC103868279, LOC103868284, LOC103868285, LOC103868307, LOC103868329, LOC103868331,
LOC103868335, LOC103868344, LOC103868351, LOC103868364, LOC103868365, LOC103868369, LOC103868372, LOC103868377, LOC103868378, LOC103868382, LOC103868394, LOC103868405, LOC103868409, LOC103868420, LOC103868431, LOC103868438, LOC103868442, LOC103868443, LOC103868445, LOC103868473, LOC103868483, LOC103868491, LOC103868496, LOC103868500, LOC103868521,
LOC103868545, LOC103868550, LOC103868554, LOC103868567, LOC103868606, LOC103868607, LOC103868612, LOC103868617, LOC103868618, LOC103868622, LOC103868640, LOC103868649, LOC103868661, LOC103868671, LOC103868680, LOC103868684, LOC103868691, LOC103868701, LOC103868710, LOC103868719, LOC103868731, LOC103868737, LOC103868753, LOC103868756, LOC103868759,
LOC103868760, LOC103868765, LOC103868775, LOC103868789, LOC103868792, LOC103868802, LOC103868805, LOC103868812, LOC103868816, LOC103868818, LOC103868847, LOC103868849, LOC103868852, LOC103868865, LOC103868869, LOC103868872, LOC103868878, LOC103868894, LOC103868905, LOC103868906, LOC103868908, LOC103868918, LOC103868920, LOC103868921, LOC103868924,
LOC103868925, LOC103868926, LOC103868928, LOC103868931, LOC103868942, LOC103868950, LOC103868951, LOC103868954, LOC103868961, LOC103868966, LOC103868982, LOC103868987, LOC103869009, LOC103869011, LOC103869016, LOC103869018, LOC103869019, LOC103869028, LOC103869034, LOC103869036, LOC103869037, LOC103869042, LOC103869045, LOC103869046, LOC103869049,
LOC103869068, LOC103869069, LOC103869084, LOC103869085, LOC103869093, LOC103869103, LOC103869113, LOC103869116, LOC103869120, LOC103869122, LOC103869138, LOC103869142, LOC103869148, LOC103869157, LOC103869195, LOC103869200, LOC103869210, LOC103869212, LOC103869227, LOC103869236, LOC103869238, LOC103869240, LOC103869255, LOC103869257, LOC103869265,
LOC103869273, LOC103869314, LOC103869330, LOC103869362, LOC103869374, LOC103869375, LOC103869377, LOC103869378, LOC103869383, LOC103869386, LOC103869396, LOC103869401, LOC103869409, LOC103869412, LOC103869422, LOC103869423, LOC103869427, LOC103869429, LOC103869446, LOC103869451, LOC103869454, LOC103869456, LOC103869460, LOC103869461, LOC103869482,
LOC103869485, LOC103869514, LOC103869515, LOC103869516, LOC103869530, LOC103869531, LOC103869535, LOC103869545, LOC103869567, LOC103869574, LOC103869575, LOC103869578, LOC103869579, LOC103869601, LOC103869609, LOC103869612, LOC103869613, LOC103869621, LOC103869624, LOC103869626, LOC103869635, LOC103869657, LOC103869664, LOC103869669, LOC103869683,
LOC103869694, LOC103869698, LOC103869701, LOC103869709, LOC103869714, LOC103869715, LOC103869718, LOC103869740, LOC103869743, LOC103869749, LOC103869769, LOC103869781, LOC103869782, LOC103869786, LOC103869796, LOC103869816, LOC103869818, LOC103869820, LOC103869826, LOC103869827, LOC103869834, LOC103869836, LOC103869838, LOC103869844, LOC103869852,
LOC103869868, LOC103869869, LOC103869875, LOC103869882, LOC103869897, LOC103869907, LOC103869916, LOC103869918, LOC103869940, LOC103869941, LOC103869952, LOC103869991, LOC103870004, LOC103870007, LOC103870011, LOC103870016, LOC103870018, LOC103870046, LOC103870050, LOC103870063, LOC103870067, LOC103870072, LOC103870083, LOC103870096, LOC103870102,
LOC103870104, LOC103870118, LOC103870140, LOC103870152, LOC103870171, LOC103870187, LOC103870195, LOC103870199, LOC103870200, LOC103870206, LOC103870207, LOC103870208, LOC103870252, LOC103870253, LOC103870262, LOC103870264, LOC103870274, LOC103870277, LOC103870278, LOC103870293, LOC103870297, LOC103870298, LOC103870302, LOC103870307, LOC103870308,
LOC103870314, LOC103870327, LOC103870338, LOC103870345, LOC103870346, LOC103870348, LOC103870352, LOC103870365, LOC103870366, LOC103870376, LOC103870388, LOC103870389, LOC103870404, LOC103870409, LOC103870410, LOC103870424, LOC103870425, LOC103870427, LOC103870442, LOC103870443, LOC103870456, LOC103870457, LOC103870468, LOC103870491, LOC103870492,
LOC103870493, LOC103870511, LOC103870518, LOC103870526, LOC103870527, LOC103870528, LOC103870533, LOC103870540, LOC103870544, LOC103870577, LOC103870578, LOC103870585, LOC103870586, LOC103870589, LOC103870600, LOC103870607, LOC103870609, LOC103870619, LOC103870637, LOC103870639, LOC103870641, LOC103870648, LOC103870654, LOC103870658, LOC103870661,
LOC103870662, LOC103870675, LOC103870682, LOC103870701, LOC103870702, LOC103870706, LOC103870712, LOC103870713, LOC103870725, LOC103870742, LOC103870751, LOC103870754, LOC103870759, LOC103870771, LOC103870778, LOC103870784, LOC103870806, LOC103870808, LOC103870809, LOC103870811, LOC103870815, LOC103870835, LOC103870837, LOC103870842, LOC103870843,
LOC103870852, LOC103870858, LOC103870860, LOC103870871, LOC103870873, LOC103870876, LOC103870877, LOC103870888, LOC103870893, LOC103870894, LOC103870911, LOC103870927, LOC103870929, LOC103870942, LOC103870951, LOC103870955, LOC103870970, LOC103870973, LOC103870976, LOC103870986, LOC103870988, LOC103870995, LOC103871000, LOC103871001, LOC103871013,
LOC103871020, LOC103871024, LOC103871030, LOC103871034, LOC103871039, LOC103871053, LOC103871063, LOC103871069, LOC103871070, LOC103871078, LOC103871082, LOC103871093, LOC103871109, LOC103871113, LOC103871122, LOC103871124, LOC103871139, LOC103871157, LOC103871190, LOC103871191, LOC103871204, LOC103871212, LOC103871214, LOC103871224, LOC103871228,
LOC103871237, LOC103871245, LOC103871246, LOC103871272, LOC103871282, LOC103871284, LOC103871291, LOC103871292, LOC103871306, LOC103871351, LOC103871371, LOC103871373, LOC103871384, LOC103871385, LOC103871417, LOC103871418, LOC103871426, LOC103871433, LOC103871434, LOC103871452, LOC103871453, LOC103871454, LOC103871455, LOC103871465, LOC103871466,
LOC103871480, LOC103871481, LOC103871488, LOC103871519, LOC103871522, LOC103871526, LOC103871528, LOC103871529, LOC103871535, LOC103871539, LOC103871546, LOC103871554, LOC103871564, LOC103871571, LOC103871574, LOC103871577, LOC103871585, LOC103871586, LOC103871590, LOC103871591, LOC103871596, LOC103871615, LOC103871616, LOC103871618, LOC103871620,
LOC103871621, LOC103871623, LOC103871626, LOC103871628, LOC103871650, LOC103871659, LOC103871661, LOC103871664, LOC103871669, LOC103871677, LOC103871682, LOC103871692, LOC103871695, LOC103871696, LOC103871700, LOC103871701, LOC103871717, LOC103871737, LOC103871761, LOC103871775, LOC103871779, LOC103871790, LOC103871797, LOC103871799, LOC103871804,
LOC103871805, LOC103871813, LOC103871823, LOC103871833, LOC103871838, LOC103871854, LOC103871855, LOC103871856, LOC103871858, LOC103871868, LOC103871872, LOC103871885, LOC103871886, LOC103871921, LOC103871932, LOC103871944, LOC103871950, LOC103871965, LOC103871983, LOC103871998, LOC103872022, LOC103872024, LOC103872031, LOC103872034, LOC103872035,
LOC103872048, LOC103872050, LOC103872053, LOC103872070, LOC103872080, LOC103872082, LOC103872084, LOC103872090, LOC103872105, LOC103872106, LOC103872123, LOC103872124, LOC103872129, LOC103872131, LOC103872133, LOC103872137, LOC103872144, LOC103872164, LOC103872172, LOC103872178, LOC103872183, LOC103872184, LOC103872190, LOC103872191, LOC103872195,
LOC103872221, LOC103872224, LOC103872266, LOC103872275, LOC103872306, LOC103872315, LOC103872322, LOC103872323, LOC103872332, LOC103872338, LOC103872367, LOC103872377, LOC103872378, LOC103872381, LOC103872390, LOC103872391, LOC103872403, LOC103872404, LOC103872409, LOC103872421, LOC103872422, LOC103872430, LOC103872434, LOC103872442, LOC103872447,
LOC103872468, LOC103872473, LOC103872477, LOC103872488, LOC103872500, LOC103872509, LOC103872511, LOC103872518, LOC103872539, LOC103872540, LOC103872569, LOC103872578, LOC103872580, LOC103872584, LOC103872588, LOC103872590, LOC103872591, LOC103872600, LOC103872603, LOC103872606, LOC103872617, LOC103872636, LOC103872638, LOC103872643, LOC103872645,
LOC103872648, LOC103872656, LOC103872665, LOC103872671, LOC103872679, LOC103872697, LOC103872709, LOC103872715, LOC103872717, LOC103872723, LOC103872740, LOC103872745, LOC103872752, LOC103872760, LOC103872763, LOC103872768, LOC103872785, LOC103872788, LOC103872797, LOC103872798, LOC103872819, LOC103872820, LOC103872834, LOC103872835, LOC103872846,
LOC103872855, LOC103872883, LOC103872886, LOC103872887, LOC103872899, LOC103872921, LOC103872927, LOC103872930, LOC103872931, LOC103872950, LOC103872958, LOC103872962, LOC103872970, LOC103872974, LOC103872980, LOC103872985, LOC103872991, LOC103873002, LOC103873006, LOC103873014, LOC103873034, LOC103873038, LOC103873040, LOC103873043, LOC103873046,
LOC103873047, LOC103873049, LOC103873058, LOC103873088, LOC103873089, LOC103873106, LOC103873109, LOC103873111, LOC103873112, LOC103873124, LOC103873136, LOC103873137, LOC103873141, LOC103873147, LOC103873158, LOC103873170, LOC103873171, LOC103873183, LOC103873194, LOC103873196, LOC103873201, LOC103873205, LOC103873209, LOC103873210, LOC103873224,
LOC103873235, LOC103873237, LOC103873253, LOC103873266, LOC103873270, LOC103873294, LOC103873295, LOC103873303, LOC103873310, LOC103873337, LOC103873348, LOC103873351, LOC103873356, LOC103873357, LOC103873368, LOC103873375, LOC103873395, LOC103873416, LOC103873417, LOC103873418, LOC103873421, LOC103873429, LOC103873432, LOC103873452, LOC103873463,
LOC103873472, LOC103873476, LOC103873483, LOC103873486, LOC103873509, LOC103873522, LOC103873533, LOC103873538, LOC103873540, LOC103873563, LOC103873577, LOC103873580, LOC103873595, LOC103873610, LOC103873628, LOC103873639, LOC103873642, LOC103873653, LOC103873657, LOC103873665, LOC103873675, LOC103873683, LOC103873700, LOC103873704, LOC103873708,
LOC103873710, LOC103873714, LOC103873718, LOC103873721, LOC103873726, LOC103873727, LOC103873735, LOC103873739, LOC103873743, LOC103873749, LOC103873751, LOC103873754, LOC103873761, LOC103873764, LOC103873768, LOC103873769, LOC103873775, LOC103873782, LOC103873795, LOC103873803, LOC103873835, LOC103873837, LOC103873838, LOC103873839, LOC103873859,
LOC103873861, LOC103873865, LOC103873866, LOC103873873, LOC103873881, LOC103873895, LOC103873898, LOC103873899, LOC103873906, LOC103873910, LOC103873919, LOC103873920, LOC103873923, LOC103873937, LOC103873938, LOC103873963, LOC103873967, LOC103873972, LOC103873979, LOC103873983, LOC103873991, LOC103873992, LOC103874008, LOC103874018, LOC103874021,
LOC103874033, LOC103874037, LOC103874039, LOC103874040, LOC103874041, LOC103874042, LOC103874045, LOC103874047, LOC103874048, LOC103874052, LOC103874059, LOC103874074, LOC103874086, LOC103874132, LOC103874134, LOC103874137, LOC103874138, LOC103874144, LOC103874147, LOC103874158, LOC103874161, LOC103874163, LOC103874174, LOC103874198, LOC103874199,
LOC103874200, LOC103874208, LOC103874210, LOC103874219, LOC103874225, LOC103874226, LOC103874231, LOC103874236, LOC103874240, LOC103874251, LOC103874255, LOC103874280, LOC103874281, LOC103874282, LOC103874283, LOC103874289, LOC103874293, LOC103874301, LOC103874302, LOC103874303, LOC103874304, LOC103874313, LOC103874314, LOC103874316, LOC103874319,
LOC103874327, LOC103874335, LOC103874337, LOC103874338, LOC103874339, LOC103874343, LOC103874350, LOC103874351, LOC103874354, LOC103874363, LOC103874365, LOC103874373, LOC103874375, LOC103874390, LOC103874402, LOC103874417, LOC103874423, LOC103874433, LOC103874437, LOC103874445, LOC103874449, LOC103874455, LOC103874462, LOC103874464, LOC103874474,
LOC103874476, LOC103874487, LOC103874490, LOC103874515, LOC103874516, LOC103874519, LOC103874521, LOC103874523, LOC103874525, LOC103874539, LOC103874540, LOC103874546, LOC103874564, LOC103874565, LOC103874572, LOC103874576, LOC103874578, LOC103874586, LOC103874602, LOC103874604, LOC103874612, LOC103874620, LOC103874628, LOC103874630, LOC103874631,
LOC103874633, LOC103874634, LOC103874640, LOC103874641, LOC103874646, LOC103874660, LOC103874665, LOC103874675, LOC103874699, LOC103874721, LOC103874739, LOC103874743, LOC103874751, LOC103874755, LOC103874756, LOC103874757, LOC103874771, LOC103874799, LOC103874809, LOC103874813, LOC103874814, LOC103874830, LOC103874832, LOC103874871, LOC103874872,
LOC103874876, LOC103874878, LOC103874889, LOC103874893, LOC103874901, LOC103874907, LOC103874908, LOC103874909, LOC103874910, LOC103874921, LOC103874928, LOC103874930, LOC103874931, LOC103874969, LOC103874988, LOC103874990, LOC103874992, LOC103875015, LOC103875016, LOC103875029, LOC103875055, LOC103875075, LOC103875084, LOC103875100, LOC103875109,
LOC103875117, LOC103875127, LOC103875140, LOC103875142, LOC103875161, LOC103875164, LOC103875168, LOC103875199, LOC103875220, LOC103875226, LOC103875241, LOC103875244, LOC103875248, LOC103875259, LOC103875282, LOC103875283, LOC103875289, LOC103875290, LOC103875291, LOC103875297, LOC103875334, LOC103875343, LOC103875394, LOC103875395, LOC103875414,
LOC103875416, LOC103875447, LOC103875460, TRNAA-AGC, TRNAA-CGC, TRNAA-UGC, TRNAC-GCA, TRNAD-GUC, TRNAE-CUC, TRNAE-UUC, TRNAF-GAA, TRNAG-CCC, TRNAG-GCC, TRNAG-UCC, TRNAH-GUG, TRNAI-UAU, TRNAK-UUU, TRNAL-AAG, TRNAL-CAA, TRNAL-CAG, TRNAL-UAA, TRNAL-UAG, TRNAM-CAU, TRNAN-GUU, TRNAP-AGG,
TRNAP-CGG, TRNAP-UGG, TRNAQ-CUG, TRNAQ-UUG, TRNAR-ACG, TRNAR-CCU, TRNAR-UCG, TRNAS-AGA, TRNAS-CGA, TRNAS-GCU, TRNAS-UGA, TRNAT-AGU, TRNAT-CGU, TRNAT-UGU, TRNAV-AAC, TRNAV-CAC, TRNAV-UAC, TRNAW-CCA, TRNAY-GUA

Regulon: LOC103852716 targets
